A KEGG organism pathway
Organism: Triticum aestivum (bread wheat) (Eukaryotes > Plants > Monocots > Grass family)
Projected from a reference pathway through KEGG orthologs, so not all of it need apply to this organism.

Genes
- 123102664: dipeptidyl aminopeptidase 4-like [K01278; EC 3.4.14.5]
- 123104765: protein ELC-like [K12183]
- 123105572: protein ELC-like [K12183]
- 123113054: protein ELC-like [K12183]
- 123122574: protein ELC-like [K12183]
- 123125915: protein ELC-like [K12183]
- 123103139: vacuolar protein sorting-associated protein 32 homolog 2-like [K12194]
- 123103388: vacuolar protein sorting-associated protein 32 homolog 2-like [K12194]
- 123111335: vacuolar protein sorting-associated protein 32 homolog 2-like [K12194]
- 123111589: vacuolar protein sorting-associated protein 32 homolog 2-like [K12194]
- 123120390: vacuolar protein sorting-associated protein 32 homolog 2-like [K12194]
- 123120947: vacuolar protein sorting-associated protein 32 homolog 2-like [K12194]
- 123156192: vacuolar protein sorting-associated protein 32 homolog 2-like [K12194]
- 123060014: protein SUPPRESSOR OF K(+) TRANSPORT GROWTH DEFECT 1 [K12196]
- 123068487: protein SUPPRESSOR OF K(+) TRANSPORT GROWTH DEFECT 1-like [K12196]
- 123076987: protein SUPPRESSOR OF K(+) TRANSPORT GROWTH DEFECT 1-like [K12196]
- 123132363: protein SUPPRESSOR OF K(+) TRANSPORT GROWTH DEFECT 1-like isoform X1 [K12196]
- 123136415: protein SUPPRESSOR OF K(+) TRANSPORT GROWTH DEFECT 1-like [K12196]
- 123141264: protein SUPPRESSOR OF K(+) TRANSPORT GROWTH DEFECT 1-like [K12196]
- 123082695: charged multivesicular body protein 1a-like [K12197]
- 123149566: ESCRT-related protein CHMP1 [K12197]
- 123156283: ESCRT-related protein CHMP1-like [K12197]
- 123170126: ESCRT-related protein CHMP1-like [K12197]
- 123046847: vacuolar-sorting protein BRO1-like [K12200]
- 123122313: vacuolar-sorting protein BRO1-like [K12200]
- 123127825: vacuolar-sorting protein BRO1-like [K12200]
- 123137592: vacuolar-sorting protein BRO1-like [K12200]
- 123144924: vacuolar-sorting protein BRO1-like [K12200]
- 123181040: vacuolar-sorting protein BRO1-like isoform X1 [K12200]
- 123181159: vacuolar-sorting protein BRO1-like [K12200]
- 123060752: uncharacterized protein LOC123060752 isoform X1 [K15053]
- 123069313: uncharacterized protein LOC123069313 isoform X1 [K15053]
- 123077835: uncharacterized protein LOC123077835 isoform X1 [K15053]

The pathway described above: Virion - Hepatitis viruses - Triticum aestivum (bread wheat)
KEGG pathway taes03272
Class: Genetic Information Processing > Information processing in viruses
